NAD(+) biosynthesis in Kiloniella litopenaei

Class: Cofactor biosynthesis. Proteins placed by automatic annotation (unreviewed entries).

Sub-pathway: iminoaspartate from L-aspartate (oxidase route)
Step 1 of 1: L-aspartate oxidase (EC 1.4.3.16). Genes: WH95_14740 (A0A0M2R2Y2)
  L-aspartate + O2 = iminosuccinate + H2O2 [RHEA:25876]

Sub-pathway: quinolinate from iminoaspartate
Step 1 of 1: quinolinate synthase (EC 2.5.1.72). Genes: nadA (WH95_14735, A0A0M2R7M4)
  iminosuccinate + dihydroxyacetone phosphate = quinolinate + phosphate + 2 H2O + H(+) [RHEA:25888]

Sub-pathway: nicotinate D-ribonucleotide from quinolinate
Step 1 of 1: nicotinate-nucleotide diphosphorylase (carboxylating) (EC 2.4.2.19). Genes: WH95_14745 (A0A0M2R2A4)
  nicotinate beta-D-ribonucleotide + CO2 + diphosphate = quinolinate + 5-phospho-alpha-D-ribose 1-diphosphate + 2 H(+) [RHEA:12733]

Sub-pathway: deamido-NAD(+) from nicotinate D-ribonucleotide
Step 1 of 1: nicotinate-nucleotide adenylyltransferase (EC 2.7.7.18). Genes: nadD (WH95_17760, A0A0M2R554)
  nicotinate beta-D-ribonucleotide + ATP + H(+) = deamido-NAD(+) + diphosphate [RHEA:22860]

Sub-pathway: NAD(+) from deamido-NAD(+) (L-Gln route)
Step 1 of 1: NAD(+) synthase (glutamine-hydrolyzing) (EC 6.3.5.1). Genes: nadE (WH95_13300, A0A0M2R3J1)
  deamido-NAD(+) + L-glutamine + ATP + H2O = L-glutamate + AMP + diphosphate + NAD(+) + H(+) [RHEA:24384]
